Organism: Manihot esculenta
Source: MapMan bin assignment (MapMan store resource 540)

Genes assigned to this bin (9):
LOC110618940, LOC110624482, LOC110611640, LOC110611639, LOC122723943, manes.03g134900, LOC110611641, LOC110625109, LOC110628539

MapMan bin: Lipid metabolism > phytosterol metabolism > phytosterol esterification > acyl-CoA:cholesterol acyltransferase
Identifier: 5.5.4.2
Parent bin: Lipid metabolism > phytosterol metabolism > phytosterol esterification
